One subsystem of 16bestgem Scytosiphon promiscuus MALE, a genome-scale metabolic model of Scytosiphon promiscuus: 5 reactions and 15 genes.

reaction | equation | compartment | EC | gene rule | PMID
(2S,3S)-3-hydroxy-2-methylbutanoyl-CoA:NAD+ oxidoreductase | NAD+ + (2S,3S)-3-hydroxy-2-methylbutanoyl-CoA <=> H+ + NADH + 2-methylacetoacetyl-CoA | cytosol | - | S_promiscuus_M_contig30_9604_1 | -
Propanoyl-CoA:acetyl-CoA C-acyltransferase | 2-methylacetoacetyl-CoA + CoA <=> propanoyl-CoA + acetyl-CoA | cytosol | - | (S_promiscuus_M_contig21_6197_1) or (S_promiscuus_M_contig14_2845_1) or (S_promiscuus_M_contig33_10474_1) or (S_promiscuus_M_contig44_13460_1) or (S_promiscuus_M_contig39_11944_1) | -
L-Isoleucine:2-oxoglutarate aminotransferase | L-isoleucine + 2-oxoglutarate <=> L-glutamate + (3S)-3-methyl-2-oxopentanoate | cytosol | - | (S_promiscuus_M_contig5_14440_1 and S_promiscuus_M_contig5_14449_1) or (S_promiscuus_M_contig5_14450_1) or (S_promiscuus_M_contig8_18279_1) or (S_promiscuus_M_contig5_14449_1) or (S_promiscuus_M_contig5_14440_1) | -
(S)-3-methyl-2-oxopentanoate dehydrogenase (acylating) | (3S)-3-methyl-2-oxopentanoate + NAD+ + CoA <=> (2S)-2-methylbutanoyl-CoA + NADH + CO2 | cytosol | - | (S_promiscuus_M_contig3_8888_1) or (S_promiscuus_M_contig3_8887_1) or (S_promiscuus_M_contig9_19094_1) | -
2-methyl branched chain acyl-CoA dehydrogenase | (2S)-2-methylbutanoyl-CoA + an oxidized electron-transfer flavoprotein + H+ <=> (E)-2-methylcrotonoyl-CoA + a reduced electron-transfer flavoprotein | cytosol | - | (S_promiscuus_M_contig23_6823_1) or (S_promiscuus_M_contig4_12006_1) | -

Subsystem: L-isoleucine degradation I